# Two-component system - Paracoccus mutanolyticus
KEGG pathway pmut02020
Organism: Paracoccus mutanolyticus (Prokaryotes > Bacteria > Alphaproteobacteria > Paracoccus)
The steps and any description are KEGG's general ones. This genome's genes are matched to them by orthology.
Only part of this genome's gene assignments is listed here.
Class: Environmental Information Processing > Signal transduction

Two-component signal transduction systems enable bacteria to sense, respond, and adapt to changes in their environment or in their intracellular state. Each two-component system consists of a sensor protein-histidine kinase (HK) and a response regulator (RR). In the prototypical two-component pathway, the sensor HK phosphorylates its own conserved His residue in response to a signal(s) in the environment. Subsequently, the phosphoryl group of HK is transferred onto a specific Asp residue on the RR. The activated RR can then effect changes in cellular physiology, often by regulating gene expression. Two-component pathways thus often enable cells to sense and respond to stimuli by inducing changes in transcription.

[Interactions and regulation (reference wiring, genes placed by orthology)]
- Key: -> activation, -| inhibition, => induced expression, =| repressed expression, --- binding, -+- dissociation, ..> indirect effect, -/- lost interaction, ... state change.
- Orthophosphate is linked to DPM13_18060 [phoR] (relation type not given)
- DPM13_18060 [phoR] -> phoB (phosphorylation)
- Hydrogen is linked to the complex of DPM13_02105 [hupU] + DPM13_02100 [hupV] (relation type not given)
- the complex of DPM13_02105 [hupU] + DPM13_02100 [hupV] -> DPM13_02110 [hupT]
- DPM13_16805 [pleD] is linked to 3',5'-Cyclic diGMP (relation type not given)

[Genes]
- narI (DPM13_18940): respiratory nitrate reductase subunit gamma [K00374; EC 1.7.5.1, 1.7.99.-]
- ccoO (DPM13_03285): cytochrome c oxidase cbb3-type subunit II [K00405]
- ccoP (DPM13_03275): cytochrome c oxidase cbb3-type subunit III [K00406]
- petA (DPM13_10490): ubiquinol-cytochrome c reductase iron-sulfur subunit [K00411; EC 7.1.1.8]
- DPM13_02805: acetyl-CoA C-acetyltransferase [K00626; EC 2.3.1.9]
- DPM13_01920: glutamine synthetase [K01915; EC 6.3.1.2]
- glnA (DPM13_02275): type I glutamate--ammonia ligase [K01915; EC 6.3.1.2]
- DPM13_19170: polysaccharide export protein [K01991]
- DPM13_13410: phosphonate ABC transporter substrate-binding protein [K02040]
- DPM13_17685: heme A synthase [K02259; EC 1.17.99.9]
- DPM13_16805: diguanylate cyclase response regulator [K02488; EC 2.7.7.65]
- motA (DPM13_07130): flagellar motor stator protein MotA [K02556]
- cybH (DPM13_02075): Ni/Fe-hydrogenase 1 B-type cytochrome subunit [K03620]
- DPM13_00055: serine protease [K04771; EC 3.4.21.107]
- uraH (DPM13_17995): hydroxyisourate hydrolase [K07127; EC 3.5.2.17]
- DPM13_18060: PAS domain-containing protein [K07636; EC 2.7.13.3]
- phoB (DPM13_13435): two-component system, OmpR family, phosphate regulon response regulator PhoB [K07657]
- DPM13_06005: LuxR family transcriptional regulator [K07782]
- DPM13_18695: tripartite tricarboxylate transporter permease [K07793]
- DPM13_13710: tripartite tricarboxylate transporter TctB family protein [K07794]
- DPM13_18700: tripartite tricarboxylate transporter TctB family protein [K07794]
- DPM13_19085: tripartite tricarboxylate transporter TctB family protein [K07794]
- DPM13_18705: tripartite tricarboxylate transporter substrate binding protein [K07795]
- DPM13_13835: cytochrome C [K08738]
- DPM13_06880: Crp\/Fnr family transcriptional regulator [K10914]
- DPM13_18845: C4-dicarboxylate ABC transporter substrate-binding protein [K11688]
- DPM13_14610: TRAP transporter small permease [K11689]
- DPM13_18840: TRAP transporter small permease [K11689]
- DPM13_19205: sugar transporter [K11689]
- DPM13_02560: histidine phosphotransferase [K13588]
- DPM13_02110: PAS domain-containing sensor histidine kinase [K19661; EC 2.7.13.3]
- DPM13_02105: HupU protein [K23548; EC 1.12.99.6]
- DPM13_02100: HupV protein [K23549; EC 1.12.99.6]
- DPM13_10950: low molecular weight phosphotyrosine protein phosphatase [K25307; EC 3.1.3.48]
